Proline biosynthesis in Flavisolibacter tropicus LCS9

Genome GCF_001644645.1 (Bacteroidota); 1 of 4 orthologous groups present.

- ProC, Pyrroline-5-carboxylate reductase (COG0345; EC 1.5.1.2): SY85_RS22345 (WP_066407901.1, 265 aa)
Not found in this genome: ProB (COG0263), ProA (COG0014), OCDMu (COG2423)
